Acetyl-CoA biosynthesis in Pseudoteredinibacter isoporae

Class: Metabolic intermediate biosynthesis. Proteins placed by automatic annotation (unreviewed entries).

Sub-pathway: acetyl-CoA from acetate
Step 1 of 2: acetate kinase (EC 2.7.2.1). Genes: ackA (HNR48_000151, A0A7X0MU44)
  acetate + ATP = acetyl phosphate + ADP [RHEA:11352]
